Organism: Oryza glaberrima
Source: PlantRegMap

Genes with the motif in their promoter (1062):
EPlOGLG00000002514 ORGLA03G0265600 EPlOGLG00000033020 EPlOGLG00000034139 ORGLA01G0066200 ORGLA07G0179000 EPlOGLG00000001500 EPlOGLG00000019481 ORGLA05G0065500 ORGLA03G0134200 ORGLA04G0051100 ORGLA06G0070600 EPlOGLG00000037606 ORGLA07G0019900 ORGLA09G0172700 ORGLA04G0074800 ORGLA12G0084300 EPlOGLG00000028916 EPlOGLG00000020188 EPlOGLG00000016441 ORGLA04G0104300 ORGLA06G0100300 EPlOGLG00000030698 EPlOGLG00000012240 EPlOGLG00000032991
EPlOGLG00000016151 ORGLA05G0074800 ORGLA03G0141300 ORGLA02G0132800 EPlOGLG00000015086 ORGLA03G0371900 ORGLA01G0244400 EPlOGLG00000030978 ORGLA06G0014900 ORGLA10G0138500 ORGLA03G0210800 ORGLA01G0348800 ORGLA03G0234000 ORGLA10G0055900 ORGLA12G0102800 ORGLA11G0152700 ORGLA02G0260300 ORGLA02G0106600 EPlOGLG00000039851 ORGLA03G0113000 EPlOGLG00000002434 ORGLA02G0202300 ORGLA07G0036900 ORGLA07G0155600 EPlOGLG00000006140
EPlOGLG00000009716 ORGLA07G0194000 ORGLA03G0144400 ORGLA06G0042300 ORGLA04G0272300 ORGLA08G0182300 EPlOGLG00000033376 EPlOGLG00000032635 ORGLA02G0001900 ORGLA02G0114400 ORGLA12G0102600 EPlOGLG00000032810 ORGLA12G0165200 ORGLA06G0071400 EPlOGLG00000031181 ORGLA04G0072900 EPlOGLG00000020039 ORGLA01G0073600 EPlOGLG00000004442 ORGLA05G0130000 EPlOGLG00000007182 EPlOGLG00000032829 ORGLA04G0043000 ORGLA04G0023800 ORGLA08G0138700
EPlOGLG00000034076 ORGLA10G0027900 ORGLA09G0117300 ORGLA05G0055500 EPlOGLG00000021783 ORGLA04G0047100 ORGLA10G0164100 ORGLA07G0119200 ORGLA03G0359200 ORGLA12G0060800 ORGLA01G0142400 ORGLA06G0291400 EPlOGLG00000001218 EPlOGLG00000032368 ORGLA12G0096200 EPlOGLG00000034442 ORGLA12G0130700 ORGLA03G0216400 EPlOGLG00000014809 ORGLA09G0143300 EPlOGLG00000016721 ORGLA07G0193900 EPlOGLG00000016688 ORGLA10G0042000 ORGLA03G0381800
ORGLA01G0241600 ORGLA09G0130800 ORGLA06G0257900 EPlOGLG00000012464 EPlOGLG00000031761 ORGLA03G0061000 ORGLA07G0103200 ORGLA10G0128600 ORGLA12G0110300 EPlOGLG00000026554 ORGLA08G0143300 ORGLA12G0206700 ORGLA03G0230700 ORGLA03G0141400 EPlOGLG00000003001 ORGLA03G0033100 ORGLA07G0035300 EPlOGLG00000004970 EPlOGLG00000014883 ORGLA08G0065700 EPlOGLG00000001829 ORGLA07G0016800 ORGLA01G0137700 EPlOGLG00000012300 ORGLA01G0071200
ORGLA11G0223300 EPlOGLG00000010547 EPlOGLG00000015662 ORGLA11G0200800 EPlOGLG00000003999 ORGLA01G0183800 ORGLA10G0066400 EPlOGLG00000040109 EPlOGLG00000004453 EPlOGLG00000028480 ORGLA08G0154300 EPlOGLG00000029299 ORGLA08G0151800 ORGLA11G0020900 EPlOGLG00000030390 EPlOGLG00000023770 ORGLA05G0133800 ORGLA05G0105100 ORGLA04G0132000 ORGLA12G0034300 EPlOGLG00000007624 ORGLA05G0131100 ORGLA08G0050400 EPlOGLG00000035539 ORGLA04G0156400
EPlOGLG00000008633 ORGLA07G0052100 ORGLA03G0324500 ORGLA01G0326900 ORGLA11G0126500 ORGLA12G0110500 ORGLA11G0109300 EPlOGLG00000032020 EPlOGLG00000010182 ORGLA11G0173700 EPlOGLG00000034910 ORGLA01G0110400 EPlOGLG00000035640 ORGLA02G0002800 ORGLA04G0120900 EPlOGLG00000027656 EPlOGLG00000032473 EPlOGLG00000014902 ORGLA12G0107400 ORGLA01G0088900 ORGLA03G0408900 ORGLA04G0044300 EPlOGLG00000033381 ORGLA10G0130600 EPlOGLG00000013390
ORGLA09G0004300 ORGLA08G0161800 ORGLA12G0128800 ORGLA09G0167700 EPlOGLG00000008752 ORGLA02G0283400 ORGLA09G0144600 EPlOGLG00000012176 ORGLA01G0042500 ORGLA03G0290100 ORGLA05G0070100 ORGLA11G0205700 ORGLA02G0296800 ORGLA08G0171500 EPlOGLG00000034705 ORGLA03G0407500 ORGLA09G0179300 EPlOGLG00000007401 ORGLA07G0177700 EPlOGLG00000038113 ORGLA02G0169700 EPlOGLG00000005721 ORGLA10G0046000 ORGLA04G0059700 ORGLA08G0057400
EPlOGLG00000030851 ORGLA03G0271300 EPlOGLG00000021100 EPlOGLG00000028611 EPlOGLG00000015827 EPlOGLG00000037654 ORGLA01G0088800 ORGLA07G0016900 ORGLA03G0252200 ORGLA11G0039000 EPlOGLG00000035916 EPlOGLG00000007770 ORGLA01G0244900 ORGLA11G0172500 ORGLA10G0056100 EPlOGLG00000022406 ORGLA07G0087600 EPlOGLG00000034674 EPlOGLG00000013955 ORGLA05G0061300 EPlOGLG00000011428 ORGLA04G0091400 EPlOGLG00000000033 ORGLA07G0094200 EPlOGLG00000000103
EPlOGLG00000004438 EPlOGLG00000010122 ORGLA09G0174800 ORGLA03G0237600 ORGLA03G0007800 ORGLA09G0105300 ORGLA03G0170000 ORGLA12G0155500 EPlOGLG00000001209 ORGLA11G0124000 ORGLA05G0243300 ORGLA03G0041000 ORGLA07G0152400 ORGLA01G0049500 EPlOGLG00000031257 ORGLA12G0155300 ORGLA12G0095400 ORGLA04G0166700 ORGLA01G0153500 EPlOGLG00000026586 ORGLA01G0143100 EPlOGLG00000004454 ORGLA07G0024700 EPlOGLG00000024828 EPlOGLG00000018130
ORGLA06G0187300 ORGLA07G0101700 ORGLA07G0063800 ORGLA01G0089100 ORGLA09G0059900 ORGLA05G0095000 ORGLA08G0184300 ORGLA01G0317200 ORGLA08G0199700 ORGLA03G0124700 ORGLA11G0055600 ORGLA10G0133300 EPlOGLG00000039523 ORGLA10G0045000 ORGLA08G0198700 ORGLA01G0388100 ORGLA04G0013800 EPlOGLG00000038482 ORGLA01G0282800 EPlOGLG00000022419 EPlOGLG00000017341 EPlOGLG00000010980 EPlOGLG00000036448 ORGLA03G0133400 ORGLA08G0117400
EPlOGLG00000014875 EPlOGLG00000005539 ORGLA03G0096600 EPlOGLG00000032643 EPlOGLG00000004443 ORGLA11G0122700 ORGLA04G0063600 EPlOGLG00000024538 ORGLA03G0124600 EPlOGLG00000000913 ORGLA06G0100700 EPlOGLG00000008487 ORGLA11G0124200 ORGLA11G0011900 EPlOGLG00000024577 EPlOGLG00000022195 EPlOGLG00000036305 EPlOGLG00000033350 ORGLA04G0085100 ORGLA12G0108100 ORGLA03G0267700 ORGLA01G0260800 ORGLA09G0084600 EPlOGLG00000009340 ORGLA04G0055700
EPlOGLG00000035375 ORGLA03G0187300 ORGLA02G0241200 EPlOGLG00000025686 ORGLA08G0140700 ORGLA05G0236100 ORGLA08G0113600 ORGLA01G0403100 ORGLA08G0139800 ORGLA03G0299100 ORGLA11G0084600 EPlOGLG00000015718 ORGLA09G0153700 EPlOGLG00000038609 EPlOGLG00000008711 EPlOGLG00000010320 EPlOGLG00000038610 EPlOGLG00000025289 EPlOGLG00000001183 ORGLA02G0302700 EPlOGLG00000038061 EPlOGLG00000030840 EPlOGLG00000019227 ORGLA03G0333900 ORGLA06G0150000
Ogl11g0039H06_23 ORGLA12G0160800 ORGLA06G0025200 EPlOGLG00000019891 ORGLA11G0205600 EPlOGLG00000011484 EPlOGLG00000013325 ORGLA05G0100800 ORGLA10G0077600 ORGLA10G0085600 ORGLA07G0033200 ORGLA04G0048400 ORGLA10G0004800 ORGLA01G0048400 EPlOGLG00000029926 EPlOGLG00000009164 EPlOGLG00000032230 EPlOGLG00000001924 EPlOGLG00000028615 ORGLA06G0110700 EPlOGLG00000020560 ORGLA01G0036600 ORGLA06G0054600 ORGLA10G0118500 ORGLA03G0280100
EPlOGLG00000038187 EPlOGLG00000034671 ORGLA02G0261100 EPlOGLG00000030838 ORGLA08G0192900 EPlOGLG00000038087 ORGLA01G0172600 ORGLA10G0092600 EPlOGLG00000033881 EPlOGLG00000024482 ORGLA12G0025200 ORGLA12G0039400 ORGLA04G0118100 ORGLA06G0289100 EPlOGLG00000007041 ORGLA07G0213300 ORGLA01G0214300 EPlOGLG00000030590 EPlOGLG00000016699 ORGLA05G0160000 ORGLA06G0121600 ORGLA02G0245100 EPlOGLG00000008993 ORGLA05G0100900 EPlOGLG00000003097
EPlOGLG00000029967 EPlOGLG00000017867 ORGLA01G0013700 ORGLA10G0040200 EPlOGLG00000035387 ORGLA05G0196900 EPlOGLG00000031962 EPlOGLG00000036439 ORGLA08G0144900 EPlOGLG00000030839 ORGLA08G0070400 EPlOGLG00000038094 EPlOGLG00000013764 ORGLA09G0046200 EPlOGLG00000002471 ORGLA12G0177700 ORGLA01G0140700 EPlOGLG00000029220 ORGLA10G0141300 EPlOGLG00000014060 EPlOGLG00000030945 EPlOGLG00000016943 EPlOGLG00000037658 ORGLA03G0304200 ORGLA12G0094500
ORGLA03G0326400 ORGLA07G0034400 ORGLA07G0009600 ORGLA07G0017600 ORGLA02G0103200 ORGLA02G0305300 ORGLA07G0240400 ORGLA01G0246900 EPlOGLG00000008640 ORGLA01G0001500 EPlOGLG00000008104 ORGLA04G0209900 ORGLA11G0055500 ORGLA05G0021200 ORGLA02G0200700 ORGLA02G0075200 ORGLA05G0237600 ORGLA10G0074300 ORGLA08G0053500 ORGLA05G0058600 ORGLA03G0259900 ORGLA11G0057600 ORGLA06G0089800 ORGLA03G0270900 ORGLA03G0337800
ORGLA07G0134500 EPlOGLG00000016651 EPlOGLG00000018032 ORGLA02G0157400 EPlOGLG00000026508 ORGLA07G0007500 ORGLA08G0156100 EPlOGLG00000033853 EPlOGLG00000000118 ORGLA10G0012200 ORGLA02G0168700 ORGLA07G0175400 ORGLA04G0241900 ORGLA11G0209600 EPlOGLG00000025035 ORGLA01G0088700 ORGLA06G0288800 EPlOGLG00000027394 ORGLA02G0132900 EPlOGLG00000001122 ORGLA03G0125500 EPlOGLG00000014759 EPlOGLG00000001786 EPlOGLG00000018137 EPlOGLG00000032253
EPlOGLG00000016964 ORGLA03G0299300 EPlOGLG00000011383 EPlOGLG00000010173 ORGLA09G0129800 ORGLA03G0305600 ORGLA09G0126100 ORGLA11G0167200 ORGLA07G0091800 EPlOGLG00000038267 ORGLA03G0364900 ORGLA11G0046100 ORGLA02G0082200 EPlOGLG00000004441 EPlOGLG00000001857 ORGLA10G0036100 ORGLA05G0017900 ORGLA12G0059300 ORGLA12G0194800 EPlOGLG00000040157 ORGLA02G0102900 ORGLA01G0016200 EPlOGLG00000025854 ORGLA01G0117700 EPlOGLG00000003898
ORGLA03G0381100 EPlOGLG00000039850 EPlOGLG00000034592 EPlOGLG00000041045 ORGLA11G0037600 ORGLA03G0009800 ORGLA08G0002100 ORGLA03G0267200 EPlOGLG00000032447 ORGLA01G0071000 EPlOGLG00000002122 ORGLA01G0061200 ORGLA01G0140800 EPlOGLG00000039041 EPlOGLG00000000270 ORGLA03G0301000 ORGLA08G0155500 ORGLA09G0097000 EPlOGLG00000030331 EPlOGLG00000011776 EPlOGLG00000034673 ORGLA01G0218700 ORGLA10G0077500 EPlOGLG00000018985 ORGLA03G0416400
ORGLA02G0240600 ORGLA10G0010300 EPlOGLG00000010144 ORGLA09G0025000 ORGLA02G0056100 EPlOGLG00000028993 ORGLA09G0091000 ORGLA08G0182500 ORGLA07G0029100 ORGLA12G0024000 ORGLA03G0348300 ORGLA03G0023500 EPlOGLG00000030162 ORGLA02G0094600 EPlOGLG00000001815 ORGLA04G0021700 ORGLA11G0037700 ORGLA03G0331600 EPlOGLG00000040786 ORGLA02G0002900 ORGLA02G0203600 ORGLA09G0085400 ORGLA11G0094300 ORGLA10G0017400 EPlOGLG00000013302
ORGLA06G0123300 EPlOGLG00000037300 EPlOGLG00000007289 ORGLA03G0088900 ORGLA05G0061700 ORGLA02G0009400 ORGLA01G0385100 EPlOGLG00000036045 ORGLA03G0129800 ORGLA08G0200300 ORGLA04G0236400 ORGLA07G0003300 ORGLA03G0130300 ORGLA03G0375200 EPlOGLG00000025640 ORGLA02G0245700 ORGLA11G0144100 ORGLA08G0232800 ORGLA10G0021600 ORGLA12G0078900 ORGLA10G0162200 ORGLA10G0158000 ORGLA02G0161100 EPlOGLG00000021038 EPlOGLG00000017686
EPlOGLG00000028711 EPlOGLG00000029792 EPlOGLG00000019115 EPlOGLG00000013747 EPlOGLG00000004433 EPlOGLG00000028139 ORGLA12G0148500 ORGLA11G0166900 EPlOGLG00000008527 ORGLA11G0069800 EPlOGLG00000034762 ORGLA12G0165300 EPlOGLG00000008533 ORGLA02G0169600 EPlOGLG00000013082 EPlOGLG00000015526 ORGLA06G0002100 ORGLA07G0080800 EPlOGLG00000002908 ORGLA01G0145500 ORGLA04G0024000 ORGLA03G0328100 EPlOGLG00000018816 ORGLA12G0203400 EPlOGLG00000016139
EPlOGLG00000031420 ORGLA08G0037500 ORGLA05G0116500 ORGLA03G0239100 ORGLA01G0060300 EPlOGLG00000004630 ORGLA06G0144100 ORGLA07G0092200 ORGLA01G0321800 EPlOGLG00000008941 ORGLA06G0115500 ORGLA07G0054900 ORGLA01G0243800 ORGLA11G0159500 ORGLA04G0176900 ORGLA01G0190800 ORGLA07G0064700 ORGLA08G0120200 EPlOGLG00000029219 EPlOGLG00000019043 EPlOGLG00000001828 EPlOGLG00000020177 EPlOGLG00000021858 EPlOGLG00000001104 ORGLA01G0099800
ORGLA09G0048800 ORGLA07G0116900 EPlOGLG00000007312 ORGLA01G0070500 EPlOGLG00000018869 ORGLA11G0220600 EPlOGLG00000033686 EPlOGLG00000021199 EPlOGLG00000007471 ORGLA03G0007000 EPlOGLG00000040359 EPlOGLG00000032437 ORGLA10G0008700 EPlOGLG00000001866 ORGLA12G0140900 ORGLA12G0117200 ORGLA09G0032200 ORGLA02G0156600 ORGLA03G0374600 ORGLA04G0206200 ORGLA03G0060600 ORGLA08G0091000 EPlOGLG00000009844 ORGLA03G0182200 ORGLA11G0079700
EPlOGLG00000035625 ORGLA01G0089000 EPlOGLG00000022468 ORGLA03G0017000 ORGLA12G0100100 ORGLA10G0139600 ORGLA05G0054400 EPlOGLG00000019247 ORGLA07G0131500 EPlOGLG00000015105 EPlOGLG00000037609 EPlOGLG00000023329 ORGLA04G0167900 EPlOGLG00000035427 EPlOGLG00000022778 EPlOGLG00000030960 EPlOGLG00000002584 ORGLA05G0159200 EPlOGLG00000026794 EPlOGLG00000017235 ORGLA06G0025400 EPlOGLG00000001014 ORGLA11G0055000 ORGLA08G0225200 EPlOGLG00000024827
ORGLA07G0020200 ORGLA06G0140800 ORGLA03G0176300 EPlOGLG00000009445 ORGLA05G0221600 ORGLA04G0031300 ORGLA07G0175300 ORGLA03G0246900 ORGLA04G0048500 EPlOGLG00000031689 EPlOGLG00000028943 EPlOGLG00000014295 ORGLA01G0164900 EPlOGLG00000022832 EPlOGLG00000001915 EPlOGLG00000035588 EPlOGLG00000027560 ORGLA07G0167700 EPlOGLG00000022663 ORGLA04G0005900 ORGLA03G0318800 EPlOGLG00000013404 EPlOGLG00000024494 EPlOGLG00000023084 ORGLA12G0185600
EPlOGLG00000002191 ORGLA06G0166900 EPlOGLG00000032261 EPlOGLG00000038962 ORGLA10G0061900 ORGLA10G0010400 EPlOGLG00000038612 ORGLA01G0293100 ORGLA01G0105100 EPlOGLG00000019412 ORGLA07G0257500 ORGLA02G0185900 EPlOGLG00000020213 EPlOGLG00000027534 ORGLA09G0108300 ORGLA05G0112300 EPlOGLG00000039725 ORGLA03G0374700 ORGLA11G0082400 ORGLA07G0179400 EPlOGLG00000034019 ORGLA10G0091500 EPlOGLG00000021316 ORGLA02G0197900 ORGLA02G0170200
EPlOGLG00000039983 ORGLA01G0018700 EPlOGLG00000000053 EPlOGLG00000037768 ORGLA08G0109700 EPlOGLG00000027789 ORGLA02G0147900 EPlOGLG00000039844 EPlOGLG00000018749 ORGLA02G0183600 EPlOGLG00000034637 ORGLA05G0227900 ORGLA11G0046900 ORGLA05G0125900 ORGLA10G0100600 ORGLA05G0035700 ORGLA07G0255500 ORGLA10G0118400 ORGLA01G0014300 EPlOGLG00000021994 ORGLA07G0172400 ORGLA05G0160800 ORGLA03G0246200 ORGLA07G0211100 ORGLA04G0071200
ORGLA01G0013300 EPlOGLG00000006804 EPlOGLG00000015803 ORGLA07G0093300 ORGLA03G0009500 ORGLA01G0147400 EPlOGLG00000036079 ORGLA01G0058200 EPlOGLG00000033415 ORGLA12G0184600 EPlOGLG00000037449 ORGLA12G0102500 EPlOGLG00000038525 ORGLA02G0353300 EPlOGLG00000012127 ORGLA06G0020700 ORGLA03G0305900 EPlOGLG00000010094 ORGLA04G0238400 EPlOGLG00000030575 ORGLA04G0112800 ORGLA01G0133400 ORGLA10G0163600 ORGLA08G0094300 EPlOGLG00000015161
EPlOGLG00000020987 EPlOGLG00000039711 ORGLA06G0300600 ORGLA01G0231100 EPlOGLG00000039654 ORGLA02G0253900 ORGLA04G0275000 ORGLA05G0058500 ORGLA12G0116100 EPlOGLG00000014100 ORGLA03G0303600 ORGLA02G0229800 ORGLA11G0151700 ORGLA03G0125800 ORGLA09G0050800 EPlOGLG00000014467 ORGLA04G0034600 ORGLA03G0231300 ORGLA12G0147900 ORGLA07G0121400 ORGLA04G0111800 ORGLA12G0066000 ORGLA01G0174000 EPlOGLG00000038351 ORGLA06G0013500
ORGLA12G0195000 EPlOGLG00000032117 ORGLA03G0153200 EPlOGLG00000038613 ORGLA11G0086200 ORGLA07G0142800 ORGLA10G0019400 EPlOGLG00000035973 ORGLA05G0000300 ORGLA07G0061000 ORGLA03G0262100 EPlOGLG00000008480 EPlOGLG00000000269 EPlOGLG00000033683 ORGLA03G0324900 ORGLA09G0028300 EPlOGLG00000001953 ORGLA04G0106900 ORGLA07G0229900 ORGLA11G0069500 EPlOGLG00000004578 ORGLA05G0022900 ORGLA08G0050900 EPlOGLG00000014116 ORGLA06G0273600
ORGLA07G0124400 ORGLA06G0079600 ORGLA05G0146100 EPlOGLG00000029965 ORGLA08G0194600 ORGLA07G0043800 ORGLA06G0072700 EPlOGLG00000015810 ORGLA07G0205900 ORGLA09G0106400 ORGLA01G0387800 ORGLA03G0117300 ORGLA09G0002500 ORGLA05G0041000 ORGLA12G0074700 ORGLA01G0183300 EPlOGLG00000001021 ORGLA08G0016100 ORGLA01G0013900 EPlOGLG00000017301 ORGLA01G0393400 ORGLA11G0085600 EPlOGLG00000034797 ORGLA12G0071500 ORGLA09G0161100
EPlOGLG00000019482 ORGLA12G0065900 EPlOGLG00000012658 ORGLA05G0022800 ORGLA02G0348900 ORGLA06G0152000 ORGLA05G0178700 ORGLA12G0170100 EPlOGLG00000034503 EPlOGLG00000028183 ORGLA03G0101700 ORGLA03G0258900 ORGLA11G0053600 ORGLA01G0132600 ORGLA12G0095700 EPlOGLG00000012078 ORGLA04G0116100 ORGLA03G0274700 ORGLA12G0049400 EPlOGLG00000000005 ORGLA02G0214800 EPlOGLG00000040248 ORGLA11G0128300 EPlOGLG00000014381 EPlOGLG00000023954
EPlOGLG00000003814 ORGLA12G0013000 ORGLA01G0005000 ORGLA08G0081200 ORGLA10G0047300 ORGLA08G0183000 EPlOGLG00000040699 ORGLA08G0161600 ORGLA05G0081400 ORGLA06G0300300 EPlOGLG00000030957 ORGLA08G0044800 ORGLA11G0057500 ORGLA04G0086200 EPlOGLG00000005789 ORGLA03G0138100 ORGLA05G0130600 ORGLA07G0156000 ORGLA02G0232200 EPlOGLG00000014769 EPlOGLG00000009770 ORGLA09G0083400 EPlOGLG00000004281 EPlOGLG00000005398 EPlOGLG00000001164
ORGLA07G0047200 ORGLA03G0245300 EPlOGLG00000034254 EPlOGLG00000029774 ORGLA09G0039500 EPlOGLG00000038132 ORGLA12G0094100 EPlOGLG00000002321 ORGLA03G0305500 ORGLA10G0165700 ORGLA12G0100400 ORGLA07G0034000 ORGLA02G0313400 ORGLA07G0121200 EPlOGLG00000033590 EPlOGLG00000037607 EPlOGLG00000039801 EPlOGLG00000007410 ORGLA11G0122300 ORGLA12G0119800 ORGLA06G0093500 ORGLA04G0159400 ORGLA12G0064100 ORGLA07G0212000 EPlOGLG00000040982
ORGLA08G0189500 ORGLA11G0079500 ORGLA12G0060900 ORGLA03G0304100 ORGLA11G0086100 ORGLA11G0127100 ORGLA10G0091800 ORGLA03G0052700 ORGLA03G0123000 EPlOGLG00000008479 EPlOGLG00000013615 EPlOGLG00000001158 EPlOGLG00000000842 ORGLA11G0063100 ORGLA01G0275000 EPlOGLG00000020573 ORGLA05G0199100 ORGLA12G0022500 ORGLA03G0161800 EPlOGLG00000024440 EPlOGLG00000024821 EPlOGLG00000021663 ORGLA03G0176600 EPlOGLG00000014009 EPlOGLG00000029552
EPlOGLG00000023926 ORGLA12G0058200 EPlOGLG00000009240 ORGLA12G0056200 ORGLA11G0144500 ORGLA09G0010900 ORGLA01G0065000 EPlOGLG00000029964 ORGLA12G0131500 ORGLA03G0020200 ORGLA01G0101500 ORGLA05G0183700 EPlOGLG00000031988 ORGLA01G0199100 EPlOGLG00000010525 ORGLA01G0224300 EPlOGLG00000008525 EPlOGLG00000015585 EPlOGLG00000025447 EPlOGLG00000029175 EPlOGLG00000013578 ORGLA08G0042900 ORGLA01G0058800 ORGLA04G0070700 ORGLA05G0217400
ORGLA05G0054200 ORGLA08G0120300 ORGLA02G0004700 ORGLA01G0228700 ORGLA04G0055600 ORGLA02G0072900 ORGLA02G0274400 EPlOGLG00000033701 ORGLA01G0263000 ORGLA03G0340200 ORGLA05G0082100 ORGLA08G0097900 ORGLA11G0184300 ORGLA08G0162400 EPlOGLG00000026578 EPlOGLG00000030699 ORGLA06G0011800 EPlOGLG00000002543 EPlOGLG00000028495 EPlOGLG00000037577 ORGLA07G0060700 ORGLA04G0128500 ORGLA11G0139800 ORGLA06G0236400 EPlOGLG00000032725
EPlOGLG00000028744 ORGLA04G0192000 ORGLA01G0307500 ORGLA02G0172400 ORGLA03G0239000 EPlOGLG00000022634 ORGLA01G0380100 EPlOGLG00000022019 EPlOGLG00000019945 ORGLA03G0068600 ORGLA04G0099700 EPlOGLG00000004420 EPlOGLG00000029442 ORGLA08G0117500 EPlOGLG00000008562 ORGLA04G0066500 ORGLA06G0124800 ORGLA01G0375800 ORGLA05G0085300 ORGLA08G0123300 ORGLA03G0244200 ORGLA03G0385300 EPlOGLG00000028643 EPlOGLG00000001186 ORGLA03G0288100
ORGLA03G0298400 ORGLA10G0162900 ORGLA02G0170300 EPlOGLG00000018205 EPlOGLG00000024892 ORGLA01G0013800 ORGLA04G0238300 EPlOGLG00000015306 EPlOGLG00000007968 ORGLA05G0148200 ORGLA03G0253500 ORGLA05G0227500 EPlOGLG00000011864 EPlOGLG00000030706 EPlOGLG00000032955 ORGLA08G0108500 ORGLA11G0108200 ORGLA11G0046300 EPlOGLG00000038139 ORGLA03G0122100 EPlOGLG00000015514 EPlOGLG00000039669 ORGLA06G0246200 ORGLA08G0049000 ORGLA03G0053400
EPlOGLG00000032350 ORGLA03G0130700 EPlOGLG00000004435 EPlOGLG00000022203 ORGLA03G0151300 ORGLA12G0171800 ORGLA03G0201900 EPlOGLG00000019567 EPlOGLG00000010529 ORGLA01G0010500 ORGLA04G0096400 ORGLA06G0130000 ORGLA01G0335500 ORGLA01G0254900 ORGLA01G0405900 EPlOGLG00000031252 EPlOGLG00000020248 EPlOGLG00000019674 EPlOGLG00000028992 EPlOGLG00000002192 ORGLA10G0158100 EPlOGLG00000015059 ORGLA03G0274600 ORGLA01G0367400 ORGLA06G0281000
ORGLA01G0370300 ORGLA10G0112000 EPlOGLG00000014391 ORGLA07G0032400 EPlOGLG00000015350 EPlOGLG00000022521 ORGLA12G0082700 EPlOGLG00000021697 ORGLA06G0179900 ORGLA01G0027200 EPlOGLG00000000077 EPlOGLG00000002964

Regulon: ORGLA01G0356500 targets
